Riboflavin/FAD biosynthesis in Cardiobacterium hominis NCTC10426

Genome GCF_900637305.1 (Gammaproteobacteria); 7 of 12 orthologous groups present.

- ribA, GTP cyclohydrolase II (COG0807; EC 3.5.4.25): EL199_RS07685 (WP_004142610.1, 367 aa)
- RibD1, Diaminohydroxyphosphoribosylaminopyrimidine deaminase (COG0117; EC 3.5.4.26): EL199_RS07675 (WP_004142614.1, 369 aa)
- RibD2, 5-amino-6-(5-phosphoribosylamino)uracil reductase (COG1985; EC 1.1.1.193): EL199_RS07675 (WP_004142614.1, 369 aa)
- RibB, 3,4-dihydroxy-2-butanone 4-phosphate synthase (COG0108; EC 4.1.99.12): EL199_RS07685 (WP_004142610.1, 367 aa)
- RibE, 6,7-dimethyl-8-ribityllumazine synthase (COG0054; EC 2.5.1.78): EL199_RS07690 (WP_004142608.1, 158 aa)
- RibC, Riboflavin synthase (COG0307; EC 2.5.1.9): EL199_RS07680 (WP_004142612.1, 214 aa)
- RibF1, FAD synthase (COG0196; EC 2.7.7.2): EL199_RS06025 (WP_004139729.1, 313 aa)
Not found in this genome: gch3 (COG2429), ArfB (COG1402), RibCA (COG1731), RifK (COG1339), RibL (COG0615)
